A KEGG organism pathway
Organism: Selenomonas sputigena (Prokaryotes > Bacteria > other Bacillota > Selenomonas)
The steps and any description are KEGG's general ones. This genome's genes are matched to them by orthology.

Reactions:
- L-Aspartate => 4-Phospho-L-aspartate. ATP + L-Aspartate <=> ADP + 4-Phospho-L-aspartate (R00480, EC 2.7.2.4). Catalysed by aspartate kinase: Selsp_1185.
- Pyruvate + L-Aspartate 4-semialdehyde => (2S,4S)-4-Hydroxy-2,3,4,5-tetrahydrodipicolinate. L-Aspartate 4-semialdehyde + Pyruvate <=> (2S,4S)-4-Hydroxy-2,3,4,5-tetrahydrodipicolinate + H2O (R10147, EC 4.3.3.7). Catalysed by 4-hydroxy-tetrahydrodipicolinate synthase: Selsp_1023.
- (2S,4S)-4-Hydroxy-2,3,4,5-tetrahydrodipicolinate => 2,3,4,5-Tetrahydrodipicolinate. 2,3,4,5-Tetrahydrodipicolinate + NAD+ + H2O <=> (2S,4S)-4-Hydroxy-2,3,4,5-tetrahydrodipicolinate + NADH + H+ (R04198, EC 1.17.1.8). Catalysed by 4-hydroxy-tetrahydrodipicolinate reductase: Selsp_1048.
- (2S,4S)-4-Hydroxy-2,3,4,5-tetrahydrodipicolinate => 2,3,4,5-Tetrahydrodipicolinate. 2,3,4,5-Tetrahydrodipicolinate + NADP+ + H2O <=> (2S,4S)-4-Hydroxy-2,3,4,5-tetrahydrodipicolinate + NADPH + H+ (R04199, EC 1.17.1.8). Catalysed by 4-hydroxy-tetrahydrodipicolinate reductase: Selsp_1048.

Other genes on the map:
- Selsp_1049: aspartate-semialdehyde dehydrogenase [K00133; EC 1.2.1.11]

The pathway described above: Monobactam biosynthesis - Selenomonas sputigena
KEGG pathway ssg00261
Class: Metabolism > Biosynthesis of other secondary metabolites
